L-homocysteine biosynthesis in Agromyces bracchium

Class: Amino-acid biosynthesis. Proteins placed by automatic annotation (unreviewed entries).

Sub-pathway: L-homocysteine from S-adenosyl-L-homocysteine
Step 1 of 1: adenosylhomocysteinase (EC 3.13.2.1). Genes: ahcY (GJ743_10895, A0A6I3M813)
  S-adenosyl-L-homocysteine + H2O = L-homocysteine + adenosine [RHEA:21708]
